Biosynthesis of unsaturated fatty acids - Flavobacterium sangjuense
KEGG pathway fsn01040
Organism: Flavobacterium sangjuense (Prokaryotes > Bacteria > Bacteroidota > Flavobacterium)
The steps and any description are KEGG's general ones. This genome's genes are matched to them by orthology.
Class: Metabolism > Lipid metabolism

## Reactions
Octadecanoyl-[acyl-carrier protein] => Oleoyl-[acyl-carrier protein]. Octadecanoyl-[acyl-carrier protein] + 2 Reduced ferredoxin + Oxygen + 2 H+ <=> Oleoyl-[acyl-carrier protein] + 2 Oxidized ferredoxin + 2 H2O (R03370, EC 1.14.19.2). Catalysed by acyl-[acyl-carrier protein] desaturase: desA1 (GS03_00663).
